Guanine degradation in Aureobasidium namibiae CBS 147.97

Class: Purine metabolism. Proteins placed by automatic annotation (unreviewed entries).

Sub-pathway: xanthine from guanine
Step 1 of 1: guanine deaminase (EC 3.5.4.3). Genes: M436DRAFT_36616 (A0A074X0Y8)
  guanine + H2O + H(+) = xanthine + NH4(+) [RHEA:14665]
